# Glycine, serine and threonine metabolism - Synechocystis sp. PCC 6803
KEGG pathway syz00260
Organism: Synechocystis sp. PCC 6803 (Prokaryotes > Bacteria > Cyanobacteriota > Synechocystis)
Derived from the reference map by orthology, which does not show that the pathway is active here.
Class: Metabolism > Amino acid metabolism

## Threonine biosynthesis, aspartate => homoserine => threonine (module M00018, complete in this genome)
(1) L-Aspartate => 4-Phospho-L-aspartate. ATP + L-Aspartate <=> ADP + 4-Phospho-L-aspartate (R00480, EC 2.7.2.4). Catalysed by aspartate kinase: lysC (MYO_130060).
(2) 4-Phospho-L-aspartate => L-Aspartate 4-semialdehyde. L-Aspartate 4-semialdehyde + Orthophosphate + NADP+ <=> 4-Phospho-L-aspartate + NADPH + H+ (R02291, EC 1.2.1.11). Catalysed by aspartate-semialdehyde dehydrogenase: asd (MYO_129340).
(3) L-Aspartate 4-semialdehyde <=> L-Homoserine. L-Homoserine + NAD+ <=> L-Aspartate 4-semialdehyde + NADH + H+ (R01773, EC 1.1.1.3). Catalysed by homoserine dehydrogenase: thrA (MYO_123860). Alternatively: L-Homoserine + NADP+ <=> L-Aspartate 4-semialdehyde + NADPH + H+ (R01775, EC 1.1.1.3). Catalysed by homoserine dehydrogenase: thrA.
(4) L-Homoserine => O-Phospho-L-homoserine. ATP + L-Homoserine <=> ADP + O-Phospho-L-homoserine (R01771, EC 2.7.1.39). Catalysed by homoserine kinase: thrB (MYO_111250).
(5) O-Phospho-L-homoserine => L-Threonine. O-Phospho-L-homoserine + H2O <=> L-Threonine + Orthophosphate (R01466, EC 4.2.3.1). Catalysed by threonine synthase: thrC (MYO_111920), thrC (MYO_117250).

## Glycine cleavage system (module M00621, complete in this genome)
(1) Glycine + Lipoylprotein <=> [Protein]-S8-aminomethyldihydrolipoyllysine + CO2 (R03425, EC 1.4.4.2). Catalysed by glycine cleavage system P protein (glycine dehydrogenase): gcvP (MYO_119630).
(2) [Protein]-S8-aminomethyldihydrolipoyllysine + Tetrahydrofolate <=> Dihydrolipoylprotein + 5,10-Methylenetetrahydrofolate + Ammonia (R04125, EC 2.1.2.10). Catalysed by glycine cleavage system T protein (aminomethyltransferase): gcvT (MYO_121150).
(3) Dihydrolipoylprotein => Lipoylprotein. Dihydrolipoylprotein + NAD+ <=> Lipoylprotein + NADH + H+ (R03815, EC 1.8.1.4). Catalysed by dihydrolipoyl dehydrogenase: phdD (MYO_11790).
(4) From the substrate of step 2: Glycine + Tetrahydrofolate => Ammonia + 5,10-Methylenetetrahydrofolate. Glycine + Tetrahydrofolate + NAD+ <=> 5,10-Methylenetetrahydrofolate + Ammonia + CO2 + NADH + H+ (R01221, EC 1.4.1.27). Catalysed by glycine cleavage system P protein (glycine dehydrogenase): gcvP; dihydrolipoyl dehydrogenase: phdD; glycine cleavage system T protein (aminomethyltransferase): gcvT; glycine cleavage system H protein: gcvH (MYO_110350).

## Further reactions
  Glycine <=> L-Serine. 5,10-Methylenetetrahydrofolate + Glycine + H2O <=> Tetrahydrofolate + L-Serine (R00945, EC 2.1.2.1). Catalysed by glycine hydroxymethyltransferase: gylA (MYO_15540).
  L-Serine => Pyruvate. L-Serine <=> Pyruvate + Ammonia (R00220, EC 4.3.1.19). Catalysed by threonine dehydratase: ilvA (MYO_18370).
  3-Phospho-D-glycerate <=> 3-Phosphonooxypyruvate. 3-Phospho-D-glycerate + NAD+ <=> 3-Phosphonooxypyruvate + NADH + H+ (R01513, EC 1.1.1.95). Catalysed by D-3-phosphoglycerate dehydrogenase / 2-oxoglutarate reductase: serA (MYO_113140).
  L-Threonine => 2-Oxobutanoate. L-Threonine <=> 2-Oxobutanoate + Ammonia (R00996, EC 4.3.1.19). Catalysed by threonine dehydratase: ilvA.
  L-Serine => L-Tryptophan. L-Serine + Indoleglycerol phosphate <=> L-Tryptophan + D-Glyceraldehyde 3-phosphate + H2O (R02722, EC 4.2.1.20). Catalysed by tryptophan synthase alpha chain: trpA (MYO_12990); tryptophan synthase beta chain: trpB (MYO_129000).
  D-Glycerate => 2-Phospho-D-glycerate. D-Glycerate + ATP <=> 2-Phospho-D-glycerate + ADP (R08572, EC 2.7.1.165). Catalysed by glycerate 2-kinase: MYO_18800.
  2-Phospho-D-glycerate <=> 3-Phospho-D-glycerate (R01518, EC 5.4.2.12). Catalysed by 2,3-bisphosphoglycerate-independent phosphoglycerate mutase: yibO (MYO_120590).

## Modules complete in this genome
  Threonine biosynthesis, aspartate => homoserine => threonine (M00018)
  Glycine cleavage system (M00621)
